Pathway: One carbon pool by folate - Pusillibacter faecalis
KEGG pathway pfaa00670
Organism: Pusillibacter faecalis (Prokaryotes > Bacteria > Clostridia > Pusillibacter)
Projected from a reference pathway through KEGG orthologs, so not all of it need apply to this organism.
Class: Metabolism > Metabolism of cofactors and vitamins

## C1-unit interconversion, prokaryotes (module M00140, complete in this genome)
(1) Tetrahydrofolate <=> 5,10-Methylenetetrahydrofolate. 5,10-Methylenetetrahydrofolate + Glycine + H2O <=> Tetrahydrofolate + L-Serine (R00945, EC 2.1.2.1). Catalysed by glycine hydroxymethyltransferase: glyA (MM59RIKEN_03790).
(2) 5,10-Methylenetetrahydrofolate <=> 5,10-Methenyltetrahydrofolate. 5,10-Methylenetetrahydrofolate + NADP+ <=> 5,10-Methenyltetrahydrofolate + NADPH (R01220, EC 1.5.1.5). Catalysed by methylenetetrahydrofolate dehydrogenase (NADP+) / methenyltetrahydrofolate cyclohydrolase: folD (MM59RIKEN_00230).
(3) 5,10-Methenyltetrahydrofolate <=> 10-Formyltetrahydrofolate. 5,10-Methenyltetrahydrofolate + H2O <=> 10-Formyltetrahydrofolate + H+ (R01655, EC 3.5.4.9). Catalysed by methylenetetrahydrofolate dehydrogenase (NADP+) / methenyltetrahydrofolate cyclohydrolase: folD; methenyltetrahydrofolate cyclohydrolase: fchA (MM59RIKEN_00240).
(4) 10-Formyltetrahydrofolate <=> Tetrahydrofolate. Tetrahydrofolate + Formate + ATP <=> ADP + Orthophosphate + 10-Formyltetrahydrofolate (R00943, EC 6.3.4.3). Catalysed by formate--tetrahydrofolate ligase: MM59RIKEN_00250.

## Further reactions
- 5,10-Methylenetetrahydrofolate <=> Dihydrofolate. dUMP + 5,10-Methylenetetrahydrofolate <=> Dihydrofolate + dTMP (R02101, EC 2.1.1.45). Catalysed by thymidylate synthase: thyA1 (MM59RIKEN_08380).
- Dihydrofolate <=> Tetrahydrofolate. Tetrahydrofolate + NAD+ <=> Dihydrofolate + NADH + H+ (R00936, EC 1.5.1.3). Catalysed by dihydrofolate reductase: MM59RIKEN_08390.
- Dihydrofolate <=> Tetrahydrofolate. Tetrahydrofolate + NADP+ <=> Dihydrofolate + NADPH + H+ (R00939, EC 1.5.1.3). Catalysed by dihydrofolate reductase: MM59RIKEN_08390.
- Folinic acid => 5,10-Methenyltetrahydrofolate. ATP + Folinic acid + H+ <=> ADP + Orthophosphate + 5,10-Methenyltetrahydrofolate (R02301, EC 6.3.3.2). Catalysed by 5-formyltetrahydrofolate cyclo-ligase: MM59RIKEN_03780.
- 5,10-Methenyltetrahydrofolate => Tetrahydrofolate. 5'-Phosphoribosylglycinamide + 5,10-Methenyltetrahydrofolate + H2O <=> 5'-Phosphoribosyl-N-formylglycinamide + Tetrahydrofolate (R04326, EC 2.1.2.2). Catalysed by phosphoribosylglycinamide formyltransferase 1: PurN (MM59RIKEN_02010).
- 10-Formyltetrahydrofolate => Tetrahydrofolate. L-Methionyl-tRNA + 10-Formyltetrahydrofolate <=> Tetrahydrofolate + N-Formylmethionyl-tRNA (R03940, EC 2.1.2.9). Catalysed by methionyl-tRNA formyltransferase: fmt (MM59RIKEN_31170).
- 10-Formyltetrahydrofolate <=> Tetrahydrofolate. 10-Formyltetrahydrofolate + 5'-Phosphoribosylglycinamide <=> Tetrahydrofolate + 5'-Phosphoribosyl-N-formylglycinamide (R04325, EC 2.1.2.2). Catalysed by phosphoribosylglycinamide formyltransferase 1: PurN.
- 10-Formyltetrahydrofolate <=> Tetrahydrofolate. 10-Formyltetrahydrofolate + 1-(5'-Phosphoribosyl)-5-amino-4-imidazolecarboxamide <=> Tetrahydrofolate + 1-(5'-Phosphoribosyl)-5-formamido-4-imidazolecarboxamide (R04560, EC 2.1.2.3). Catalysed by phosphoribosylaminoimidazolecarboxamide formyltransferase / IMP cyclohydrolase: MM59RIKEN_02020.
- Folate => Tetrahydrofolate. Tetrahydrofolate + 2 NAD+ <=> Folate + 2 NADH + 2 H+ (R00937, EC 1.5.1.3). Catalysed by dihydrofolate reductase: MM59RIKEN_08390.
- Folate => Tetrahydrofolate. Tetrahydrofolate + 2 NADP+ <=> Folate + 2 NADPH + 2 H+ (R00940, EC 1.5.1.3). Catalysed by dihydrofolate reductase: MM59RIKEN_08390.
- Folate <=> Dihydrofolate. Dihydrofolate + NAD+ <=> Folate + NADH + H+ (R02235, EC 1.5.1.3). Catalysed by dihydrofolate reductase: MM59RIKEN_08390.
- Folate <=> Dihydrofolate. Dihydrofolate + NADP+ <=> Folate + NADPH + H+ (R02236, EC 1.5.1.3). Catalysed by dihydrofolate reductase: MM59RIKEN_08390.

## Modules complete in this genome
- C1-unit interconversion, prokaryotes (M00140)
